Clusters of the STRING functional association network
Organism: Aspergillus nidulans FGSC A4

Hexose transmembrane transport, and MASTL Facilitates Mitotic Progression: ANIA_08968, ANIA_08970, ANIA_08815, ANIA_07801, ANIA_03574, ANIA_01383
Mixed, incl. Exomer complex, and Amidohydrolase: ANIA_03122, ANIA_00937, ANIA_08710, ANIA_06833, ANIA_00939, ANIA_00938
Mixed, incl. Cupin-like domain 8, and TRP channels: ANIA_10542, ANIA_07222, ANIA_10234, ANIA_07944, ANIA_07776, ANIA_07374, ANIA_07171, ANIA_06456, ANIA_06455, ANIA_06320, ANIA_04898, ANIA_03344, ANIA_02228, ANIA_01837, ANIA_00888
Mixed, incl. Cupin-like domain 8, and TRP channels: ANIA_10542, ANIA_07222, ANIA_07776, ANIA_06456, ANIA_06455, ANIA_06320, ANIA_04898, ANIA_02228, ANIA_01837, ANIA_00888
Mixed, incl. Hydrophobin, and Orc1-like, AAA ATPase domain: ANIA_07222, ANIA_06456, ANIA_06455, ANIA_02228, ANIA_01837
Cupin-like domain 8, and Oxylipin metabolic process: ANIA_10542, ANIA_07776, ANIA_06320, ANIA_04898, ANIA_00888
Acetyltransferase (GNAT) domain, and Acetyltransferase (GNAT) family: ANIA_10234, ANIA_07944, ANIA_07374, ANIA_07171, ANIA_03344
Mixed, incl. Dsc E3 ubiquitin ligase complex, and Got1/Sft2-like family: ANIA_10363, ANIA_10241, ANIA_07644, ANIA_04275, ANIA_01297, ANIA_01075
Mostly uncharacterized, incl. Homeobox, and Ketopantoate reductase PanE/ApbA: ANIA_06264, ANIA_03645, ANIA_10518, ANIA_08200, ANIA_10558, ANIA_04880, ANIA_08718, ANIA_09111, ANIA_10334, ANIA_10247, ANIA_02009, ANIA_02020, ANIA_02113, ANIA_02442, ANIA_10126, ANIA_09410, ANIA_01404, ANIA_02037, ANIA_09523, ANIA_09328, cbp4, ANIA_08494, ANIA_08455, ANIA_08063, ANIA_07720, ANIA_07550, ANIA_07012, ANIA_06719, ANIA_06038, ANIA_04840, ANIA_04642, ANIA_04565, ANIA_04427, ANIA_04311, ANIA_04302, ANIA_04169, ANIA_03854, ANIA_03508, ANIA_03457, ANIA_03002, ANIA_02597, ANIA_02429, ANIA_02355, pbn1, ANIA_01424, ANIA_01217, ANIA_01149, ANIA_01067, ANIA_00557, ANIA_00071
Mixed, incl. Homeobox, and Senescence-Associated Secretory Phenotype (SASP): ANIA_06264, ANIA_03645, ANIA_10558, ANIA_10334, ANIA_10247, ANIA_02009, ANIA_02020, ANIA_02113, ANIA_02442, ANIA_09328, ANIA_08455, ANIA_07720, ANIA_07012, ANIA_06719, ANIA_04427, ANIA_04311, ANIA_04302, ANIA_04169, ANIA_03854, ANIA_03457, ANIA_03002, ANIA_02597, ANIA_02429, ANIA_01424, ANIA_01217, ANIA_01149, ANIA_01067, ANIA_00557, ANIA_00071
Mixed, incl. Homeobox, and Senescence-Associated Secretory Phenotype (SASP): ANIA_06264, ANIA_03645, ANIA_10558, ANIA_10334, ANIA_10247, ANIA_02009, ANIA_02020, ANIA_02113, ANIA_09328, ANIA_08455, ANIA_07012, ANIA_04427, ANIA_04302, ANIA_03854, ANIA_03457, ANIA_02429, ANIA_01217, ANIA_01149, ANIA_01067
Mixed, incl. Homeobox, and Senescence-Associated Secretory Phenotype (SASP): ANIA_06264, ANIA_03645, ANIA_10247, ANIA_09328, ANIA_08455, ANIA_07012, ANIA_04427, ANIA_04302, ANIA_02429, ANIA_01217, ANIA_01149, ANIA_01067
Taxis, and Complex 1 protein (LYR family): ANIA_06264, ANIA_03645, ANIA_07012, ANIA_02429, ANIA_01217
U2 snRNP: ANIA_05098, ANIA_07456, ANIA_07290, ANIA_06501, ANIA_04090, ANIA_02420
Homeodomain, and T-complex 11: ANIA_10558, ANIA_02009, ANIA_02020, ANIA_02113, ANIA_03854
Mixed, incl. Mitochondrial transcription, and 26S proteasome non-ATPase regulatory subunit 4: ANIA_02442, ANIA_07720, ANIA_04311, ANIA_04169, ANIA_03002, ANIA_01424, ANIA_00557, ANIA_00071
Mixed, incl. Ketopantoate reductase PanE/ApbA, and RTA-like protein: ANIA_10518, ANIA_08200, ANIA_04880, ANIA_08718, ANIA_09111, ANIA_10126, ANIA_09410, ANIA_01404, ANIA_02037, ANIA_09523, cbp4, ANIA_08494, ANIA_08063, ANIA_07550, ANIA_06038, ANIA_04840, ANIA_04642, ANIA_03508, ANIA_02355, pbn1
Mixed, incl. Ketopantoate reductase PanE/ApbA, and Lipase-like: ANIA_10518, ANIA_04880, ANIA_09111, ANIA_10126, ANIA_09410, ANIA_01404, ANIA_02037, cbp4, ANIA_08494, ANIA_07550, ANIA_06038, ANIA_04840, ANIA_02355
Mixed, incl. Lipase-like, and Lipid kinase activity: ANIA_10518, ANIA_04880, ANIA_09410, ANIA_01404, cbp4, ANIA_07550, ANIA_06038, ANIA_04840
Mixed, incl. Glycosylphosphatidylinositol-mannosyltransferase I complex, and Ketopantoate reductase PanE/ApbA: ANIA_08200, ANIA_08718, ANIA_09523, ANIA_08063, ANIA_04642, pbn1
Mixed, incl. Asexual sporulation, and DDHD domain: ANIA_05804, ANIA_10628, ANIA_09312, ANIA_08640, ANIA_08444, ANIA_08443, ANIA_07346, ANIA_06663, ANIA_05015, ANIA_04474, ANIA_04299, ANIA_04161, ANIA_03403, ANIA_02582, ANIA_01792
Mixed, incl. DDHD domain, and Single-stranded DNA binding: ANIA_05804, ANIA_07346, ANIA_06663, ANIA_04299, ANIA_04161
Mixed, incl. Lysozyme-like domain superfamily, and Glycosyltransferase 2-like: ANIA_10628, ANIA_08444, ANIA_08443, ANIA_05015, ANIA_02582
Mostly uncharacterized, incl. Alpha-galactosidase activity, and X-Pro dipeptidyl-peptidase C-terminal non-catalytic domain: ANIA_10543, ANIA_10606, ANIA_07523, ANIA_10679, ANIA_05259, ANIA_08918, ANIA_05942, ANIA_08984, ANIA_08951, ANIA_08774, ANIA_07406, ANIA_07391, ANIA_06924, ANIA_06747, ANIA_06744, ANIA_06743, ANIA_04938, ANIA_03975, ANIA_03257, ANIA_03256, ANIA_03253, ANIA_03241, ANIA_02575, ANIA_02386, ANIA_01829, ANIA_00171
Mixed, incl. Alpha-galactosidase activity, and Flavin prenyltransferase UbiX-like: ANIA_10606, ANIA_07523, ANIA_05259, ANIA_08918, ANIA_08984, ANIA_08951, ANIA_06924, ANIA_06747, ANIA_04938, ANIA_03241, ANIA_02575, ANIA_02386, ANIA_01829, ANIA_00171
Mixed, incl. Raffinose alpha-galactosidase activity, and Neutrophil degranulation: ANIA_10606, ANIA_08984, ANIA_04938, ANIA_02575, ANIA_02386
U4 snRNP: ANIA_06735, ANIA_10561, ANIA_10966, ANIA_01802, ANIA_02105, ANIA_01495
Mixed, incl. Flavin prenyltransferase UbiX-like, and Host cell: ANIA_07523, ANIA_05259, ANIA_08918, ANIA_06747, ANIA_01829
Carbon-nitrogen ligase activity, with glutamine as amido-N-donor, and Fungal specific transcription factor domain: ANIA_10543, ANIA_10679, ANIA_05942, ANIA_07406, ANIA_03975
Mixed, incl. Fungal specific transcription factor domain, and A Receptor for Ubiquitination Targets: ANIA_10491, ANIA_10483, ANIA_08193, ANIA_04972, ANIA_11185, ANIA_02107, ANIA_10199, ANIA_11216, ANIA_00742, ANIA_10174, ANIA_09129, ANIA_09096, ANIA_08930, ANIA_08590, ANIA_08589, ANIA_07974, ANIA_07530, ANIA_07476, ANIA_07433, ANIA_07183, ANIA_06579, ANIA_06242, ANIA_05764, ANIA_05414, ANIA_05285, ANIA_05284, ANIA_05149, ANIA_04946, ANIA_04491, ANIA_04013, ANIA_03900, ANIA_03868, ANIA_03751, ANIA_03130, ANIA_02600, ANIA_02106, ANIA_01910, ANIA_01736, ANIA_00694, ANIA_00572, ANIA_00400, ANIA_00353, ANIA_00274, ANIA_00249
Mixed, incl. A Receptor for Ubiquitination Targets, and Fungal specific transcription factor domain: ANIA_10491, ANIA_10483, ANIA_04972, ANIA_11185, ANIA_00742, ANIA_08930, ANIA_08590, ANIA_08589, ANIA_07974, ANIA_07530, ANIA_07476, ANIA_07183, ANIA_06579, ANIA_06242, ANIA_05764, ANIA_05285, ANIA_05284, ANIA_05149, ANIA_04946, ANIA_04013, ANIA_03900, ANIA_03751, ANIA_03130, ANIA_02600, ANIA_01736, ANIA_00572, ANIA_00400, ANIA_00353, ANIA_00274, ANIA_00249
Mostly uncharacterized, incl. A Receptor for Ubiquitination Targets, and HDL remodeling: ANIA_10491, ANIA_04972, ANIA_11185, ANIA_00742, ANIA_08930, ANIA_08590, ANIA_07530, ANIA_07476, ANIA_07183, ANIA_06579, ANIA_05764, ANIA_05285, ANIA_05284, ANIA_04946, ANIA_04013, ANIA_03900, ANIA_03751, ANIA_03130, ANIA_01736, ANIA_00572, ANIA_00400, ANIA_00353, ANIA_00274, ANIA_00249
Mostly uncharacterized, incl. HDL remodeling, and Ion gated channel activity: ANIA_07530, ANIA_07476, ANIA_07183, ANIA_05764, ANIA_04946, ANIA_04013, ANIA_03900, ANIA_03751, ANIA_00400, ANIA_00353, ANIA_00274
Mixed, incl. HDL remodeling, and Arachidonic acid metabolism: ANIA_07530, ANIA_07476, ANIA_05764, ANIA_03751, ANIA_00400, ANIA_00274
Mixed, incl. Ion gated channel activity, and Host cell: ANIA_07183, ANIA_04946, ANIA_04013, ANIA_03900, ANIA_00353
Mixed, incl. A Receptor for Ubiquitination Targets, and TP53 regulates transcription of several additional cell death genes whose specific roles in p53-dependent apoptosis remain uncertain: ANIA_10491, ANIA_04972, ANIA_03130, ANIA_01736, ANIA_00572, ANIA_00249
Mixed, incl. Protein of unknown function DUF3425: ANIA_10483, ANIA_08589, ANIA_07974, ANIA_06242, ANIA_05149
Mostly uncharacterized, incl. Protein AIG2-like, and Uncharacterized protein AN11006-like: ANIA_08193, ANIA_02107, ANIA_10199, ANIA_11216, ANIA_10174, ANIA_09096, ANIA_07433, ANIA_04491, ANIA_03868, ANIA_02106, ANIA_01910, ANIA_00694
Mixed, incl. Protein AIG2-like, and G protein-coupled receptor binding: ANIA_08193, ANIA_10174, ANIA_03868, ANIA_01910, ANIA_00694
Uncharacterized: ANIA_09343, ANIA_05071, ANIA_03193, ANIA_02570, ANIA_00899
